One subsystem of EMBL GEMs Paracoccus seriniphilus DSM 14827, a genome-scale metabolic model of Paracoccus seriniphilus DSM 14827: 120 reactions and 46 genes.
The model file names no subsystems; reactions are grouped by the subsystem or pathway that their identifiers have in BiGG, VMH, KEGG or MetaCyc, so a group may be only a fragment of its pathway.

reaction | equation | compartment | EC | gene rule | PMID
3-oxoacyl-[acyl-carrier-protein] reductase (n-C4:0) | Acetoacetyl-ACP + H+ + Nicotinamide adenine dinucleotide phosphate - reduced <=> (3R)-3-Hydroxyacyl-[acyl-carrier protein] + Nicotinamide adenine dinucleotide phosphate | cytosol | 1.1.1.100 | WP_089342679.1 or WP_089343600.1 or WP_089344035.1 or WP_089345639.1 | -
3-hydroxyacyl-[acyl-carrier-protein] dehydratase (n-C4:0) | (3R)-3-Hydroxyacyl-[acyl-carrier protein] => But-2-enoyl-[acyl-carrier protein] + H2O | cytosol | 4.2.1.58 | WP_089343084.1 or WP_089343548.1 | -
Enoyl-[acyl-carrier-protein] reductase (NADH) (n-C4:0) | But-2-enoyl-[acyl-carrier protein] + H+ + Nicotinamide adenine dinucleotide - reduced => Butyryl-ACP (n-C4:0ACP) + Nicotinamide adenine dinucleotide | cytosol | 2.3.1.- | WP_089343019.1 | -
3-oxoacyl-[acyl-carrier-protein] synthase (n-C6:0) | Butyryl-ACP (n-C4:0ACP) + H+ + Malonyl-[acyl-carrier protein] => 3-Oxohexanoyl-[acyl-carrier protein] + Acyl carrier protein + CO2 | cytosol | 2.3.1.86 | WP_089342874.1 or WP_089343085.1 or WP_089343164.1 or WP_089343276.1 | -
3-oxoacyl-[acyl-carrier-protein] reductase (n-C6:0) | 3-Oxohexanoyl-[acyl-carrier protein] + H+ + Nicotinamide adenine dinucleotide phosphate - reduced <=> (R)-3-Hydroxyhexanoyl-[acyl-carrier protein] + Nicotinamide adenine dinucleotide phosphate | cytosol | 2.3.1.86 | WP_089342679.1 or WP_089343600.1 or WP_089344035.1 or WP_089345639.1 | -
3-hydroxyacyl-[acyl-carrier-protein] dehydratase (n-C6:0) | (R)-3-Hydroxyhexanoyl-[acyl-carrier protein] => H2O + Trans-Hex-2-enoyl-[acyl-carrier protein] | cytosol | 4.2.1.59 | WP_089343084.1 or WP_089343548.1 | -
Enoyl-[acyl-carrier-protein] reductase (NADH) (n-C6:0) | H+ + Nicotinamide adenine dinucleotide - reduced + Trans-Hex-2-enoyl-[acyl-carrier protein] => Hexanoyl-ACP (n-C6:0ACP) + Nicotinamide adenine dinucleotide | cytosol | 2.3.1.- | WP_089343019.1 | -
3-oxoacyl-[acyl-carrier-protein] synthase (n-C8:0) | H+ + Hexanoyl-ACP (n-C6:0ACP) + Malonyl-[acyl-carrier protein] => 3-Oxooctanoyl-[acyl-carrier protein] + Acyl carrier protein + CO2 | cytosol | 2.3.1.86 | WP_089342874.1 or WP_089343085.1 or WP_089343164.1 or WP_089343276.1 | -
3-oxoacyl-[acyl-carrier-protein] reductase (n-C8:0) | 3-Oxooctanoyl-[acyl-carrier protein] + H+ + Nicotinamide adenine dinucleotide phosphate - reduced <=> (R)-3-Hydroxyoctanoyl-[acyl-carrier protein] + Nicotinamide adenine dinucleotide phosphate | cytosol | 2.3.1.86 | WP_089342679.1 or WP_089343600.1 or WP_089344035.1 or WP_089345639.1 | -
3-hydroxyacyl-[acyl-carrier-protein] dehydratase (n-C8:0) | (R)-3-Hydroxyoctanoyl-[acyl-carrier protein] => H2O + Trans-Oct-2-enoyl-[acyl-carrier protein] | cytosol | 4.2.1.59 | WP_089343084.1 or WP_089343548.1 | -
Enoyl-[acyl-carrier-protein] reductase (NADH) (n-C8:0) | H+ + Nicotinamide adenine dinucleotide - reduced + Trans-Oct-2-enoyl-[acyl-carrier protein] => Nicotinamide adenine dinucleotide + Octanoyl-ACP (n-C8:0ACP) | cytosol | 2.3.1.- | WP_089343019.1 | -
3-oxoacyl-[acyl-carrier-protein] synthase (n-C10:0) | H+ + Malonyl-[acyl-carrier protein] + Octanoyl-ACP (n-C8:0ACP) => 3-Oxodecanoyl-[acyl-carrier protein] + Acyl carrier protein + CO2 | cytosol | 2.3.1.86 | WP_089342874.1 or WP_089343085.1 or WP_089343164.1 or WP_089343276.1 | -
3-oxoacyl-[acyl-carrier-protein] reductase (n-C10:0) | 3-Oxodecanoyl-[acyl-carrier protein] + H+ + Nicotinamide adenine dinucleotide phosphate - reduced <=> (R)-3-Hydroxydecanoyl-[acyl-carrier protein] + Nicotinamide adenine dinucleotide phosphate | cytosol | 2.3.1.86 | WP_089342679.1 or WP_089343600.1 or WP_089344035.1 or WP_089345639.1 | -
3-hydroxyacyl-[acyl-carrier-protein] dehydratase (n-C10:0) | (R)-3-Hydroxydecanoyl-[acyl-carrier protein] => H2O + Trans-Dec-2-enoyl-[acyl-carrier protein] | cytosol | 4.2.1.59 | WP_089343084.1 or WP_089343548.1 | -
Enoyl-[acyl-carrier-protein] reductase (NADH) (n-C10:0) | H+ + Nicotinamide adenine dinucleotide - reduced + Trans-Dec-2-enoyl-[acyl-carrier protein] => Decanoyl-ACP (n-C10:0ACP) + Nicotinamide adenine dinucleotide | cytosol | 2.3.1.- | WP_089343019.1 | -
3-oxoacyl-[acyl-carrier-protein] synthase (n-C12:0) | Decanoyl-ACP (n-C10:0ACP) + H+ + Malonyl-[acyl-carrier protein] => 3-Oxododecanoyl-[acyl-carrier protein] + Acyl carrier protein + CO2 | cytosol | 2.3.1.86 | WP_089342874.1 or WP_089343085.1 or WP_089343164.1 or WP_089343276.1 | -
3-oxoacyl-[acyl-carrier-protein] reductase (n-C12:0) | 3-Oxododecanoyl-[acyl-carrier protein] + H+ + Nicotinamide adenine dinucleotide phosphate - reduced <=> (R)-3-Hydroxydodecanoyl-[acyl-carrier protein] + Nicotinamide adenine dinucleotide phosphate | cytosol | 2.3.1.86 | WP_089342679.1 or WP_089343600.1 or WP_089344035.1 or WP_089345639.1 | -
3-hydroxyacyl-[acyl-carrier-protein] dehydratase (n-C12:0) | (R)-3-Hydroxydodecanoyl-[acyl-carrier protein] => H2O + Trans-Dodec-2-enoyl-[acyl-carrier protein] | cytosol | 4.2.1.59 | WP_089343084.1 or WP_089343548.1 | -
Enoyl-[acyl-carrier-protein] reductase (NADH) (n-C12:0) | H+ + Nicotinamide adenine dinucleotide - reduced + Trans-Dodec-2-enoyl-[acyl-carrier protein] => Dodecanoyl-ACP (n-C12:0ACP) + Nicotinamide adenine dinucleotide | cytosol | 2.3.1.- | WP_089343019.1 | -
3-oxoacyl-[acyl-carrier-protein] synthase (n-C14:0) | Dodecanoyl-ACP (n-C12:0ACP) + H+ + Malonyl-[acyl-carrier protein] => 3-Oxotetradecanoyl-[acyl-carrier protein] + Acyl carrier protein + CO2 | cytosol | 2.3.1.86 | WP_089342874.1 or WP_089343085.1 or WP_089343164.1 or WP_089343276.1 | -
3-oxoacyl-[acyl-carrier-protein] reductase (n-C14:0) | 3-Oxotetradecanoyl-[acyl-carrier protein] + H+ + Nicotinamide adenine dinucleotide phosphate - reduced <=> (R)-3-Hydroxytetradecanoyl-[acyl-carrier protein] + Nicotinamide adenine dinucleotide phosphate | cytosol | 2.3.1.86 | WP_089342679.1 or WP_089343600.1 or WP_089344035.1 or WP_089345639.1 | -
3-hydroxyacyl-[acyl-carrier-protein] dehydratase (n-C14:0) | (R)-3-Hydroxytetradecanoyl-[acyl-carrier protein] => H2O + Trans-Tetradec-2-enoyl-[acyl-carrier protein] | cytosol | 4.2.1.59 | WP_089343084.1 or WP_089343548.1 | -
Enoyl-[acyl-carrier-protein] reductase (NADH) (n-C14:0) | H+ + Nicotinamide adenine dinucleotide - reduced + Trans-Tetradec-2-enoyl-[acyl-carrier protein] => Myristoyl-ACP (n-C14:0ACP) + Nicotinamide adenine dinucleotide | cytosol | 2.3.1.- | WP_089343019.1 | -
3-oxoacyl-[acyl-carrier-protein] synthase (n-C16:0) | H+ + Malonyl-[acyl-carrier protein] + Myristoyl-ACP (n-C14:0ACP) => 3-Oxohexadecanoyl-[acyl-carrier protein] + Acyl carrier protein + CO2 | cytosol | 2.3.1.86 | WP_089342874.1 or WP_089343085.1 or WP_089343164.1 or WP_089343276.1 | -
3-oxoacyl-[acyl-carrier-protein] reductase (n-C16:0) | 3-Oxohexadecanoyl-[acyl-carrier protein] + H+ + Nicotinamide adenine dinucleotide phosphate - reduced <=> R-3-hydroxypalmitoyl-[acyl-carrier protein] + Nicotinamide adenine dinucleotide phosphate | cytosol | 2.3.1.86 | WP_089342679.1 or WP_089343600.1 or WP_089344035.1 or WP_089345639.1 | -
3-hydroxyacyl-[acyl-carrier-protein] dehydratase (n-C16:0) | R-3-hydroxypalmitoyl-[acyl-carrier protein] => H2O + Trans-Hexadec-2-enoyl-[acyl-carrier protein] | cytosol | 4.2.1.59 | WP_089343084.1 or WP_089343548.1 | -
Enoyl-[acyl-carrier-protein] reductase (NADH) (n-C16:0) | H+ + Nicotinamide adenine dinucleotide - reduced + Trans-Hexadec-2-enoyl-[acyl-carrier protein] => Nicotinamide adenine dinucleotide + Palmitoyl-ACP (n-C16:0ACP) | cytosol | 1.3.1.9 | WP_089343019.1 | -
3-oxoacyl-[acyl-carrier-protein] synthase (n-C18:0) | H+ + Malonyl-[acyl-carrier protein] + Palmitoyl-ACP (n-C16:0ACP) => 3-Oxooctadecanoyl-[acyl-carrier protein] + Acyl carrier protein + CO2 | cytosol | 2.3.1.41 | WP_089342874.1 or WP_089343085.1 or WP_089343164.1 or WP_089343276.1 | -
3-oxoacyl-[acyl-carrier-protein] reductase (n-C18:0) | 3-Oxooctadecanoyl-[acyl-carrier protein] + H+ + Nicotinamide adenine dinucleotide phosphate - reduced <=> (R)-3-Hydroxyoctadecanoyl-[acyl-carrier protein] + Nicotinamide adenine dinucleotide phosphate | cytosol | 1.1.1.100 | WP_089342679.1 or WP_089343600.1 or WP_089344035.1 or WP_089345639.1 | -
3-hydroxyacyl-[acyl-carrier-protein] dehydratase (n-C18:0) | (R)-3-Hydroxyoctadecanoyl-[acyl-carrier protein] => H2O + Trans-octadec-2-enoyl-[acyl-carrier protein] | cytosol | 4.2.1.61 | WP_089343084.1 or WP_089343548.1 | -
Enoyl-[acyl-carrier-protein] reductase (NADH) (n-C18:0) | H+ + Nicotinamide adenine dinucleotide - reduced + Trans-octadec-2-enoyl-[acyl-carrier protein] => Nicotinamide adenine dinucleotide + Octadecanoyl-ACP (n-C18:0ACP) | cytosol | 1.3.1.9 | WP_089343019.1 | -
Enoyl-[acyl-carrier-protein] reductase (NADPH) (n-C18:0) | H+ + Nicotinamide adenine dinucleotide phosphate - reduced + Trans-octadec-2-enoyl-[acyl-carrier protein] => Nicotinamide adenine dinucleotide phosphate + Octadecanoyl-ACP (n-C18:0ACP) | cytosol | 1.3.1.10 | WP_089343019.1 or WP_089343086.1 | -
Acyl-[acyl-carrier-protein] synthetase (n-C14:0) | Acyl carrier protein + ATP + Tetradecanoate (n-C14:0) => AMP + Myristoyl-ACP (n-C14:0ACP) + Diphosphate | cytosol | 6.2.1.20 | WP_089345249.1 | -
Acyl-[acyl-carrier-protein] synthetase  (n-C14:1) | Acyl carrier protein + ATP + Tetradecenoate (n-C14:1) => AMP + Diphosphate + Cis-tetradec-7-enoyl-[acyl-carrier protein] (n-C14:1) | cytosol | 6.2.1.20 | WP_089345249.1 | -
3-oxoacyl-[acyl-carrier-protein] synthase (n-C16:1) | H+ + Malonyl-[acyl-carrier protein] + Cis-tetradec-7-enoyl-[acyl-carrier protein] (n-C14:1) => 3-oxo-cis-palm-9-eoyl-[acyl-carrier protein] + Acyl carrier protein + CO2 | cytosol | 2.3.1.41 | WP_089342874.1 or WP_089343085.1 or WP_089343164.1 or WP_089343276.1 | -
3-oxoacyl-[acyl-carrier-protein] reductase (n-C16:1) | 3-oxo-cis-palm-9-eoyl-[acyl-carrier protein] + H+ + Nicotinamide adenine dinucleotide phosphate - reduced => (R)-3-hydroxy-cis-palm-9-eoyl-[acyl-carrier protein] + Nicotinamide adenine dinucleotide phosphate | cytosol | 1.1.1.100 | WP_089342679.1 or WP_089343600.1 or WP_089344035.1 or WP_089345639.1 | -
3-hydroxyacyl-[acyl-carrier-protein] dehydratase (n-C16:1) | (R)-3-hydroxy-cis-palm-9-eoyl-[acyl-carrier protein] => H2O + Trans-3-cis-9-palmitoleoyl-[acyl-carrier protein] | cytosol | 4.2.1.61 | WP_089343084.1 or WP_089343548.1 | -
Enoyl-[acyl-carrier-protein] reductase (NADH) (n-C16:1) | H+ + Nicotinamide adenine dinucleotide - reduced + Trans-3-cis-9-palmitoleoyl-[acyl-carrier protein] => Cis-hexadec-9-enoyl-[acyl-carrier protein] (n-C16:1) + Nicotinamide adenine dinucleotide | cytosol | 1.3.1.9 | WP_089343019.1 | -
3-oxoacyl-[acyl-carrier-protein] synthase (n-C18:1) | H+ + Cis-hexadec-9-enoyl-[acyl-carrier protein] (n-C16:1) + Malonyl-[acyl-carrier protein] => 3-oxo-cis-vacc-11-enoyl-[acyl-carrier protein] + Acyl carrier protein + CO2 | cytosol | 2.3.1.179 | WP_089342874.1 or WP_089343085.1 or WP_089343164.1 or WP_089343276.1 | -
3-oxoacyl-[acyl-carrier-protein] reductase (n-C18:1) | 3-oxo-cis-vacc-11-enoyl-[acyl-carrier protein] + H+ + Nicotinamide adenine dinucleotide phosphate - reduced => (R)-3-hydroxy-cis-vacc-11-enoyl-[acyl-carrier protein] + Nicotinamide adenine dinucleotide phosphate | cytosol | 1.1.1.100 | WP_089342679.1 or WP_089343600.1 or WP_089344035.1 or WP_089345639.1 | -
3-hydroxyacyl-[acyl-carrier-protein] dehydratase (n-C18:1) | (R)-3-hydroxy-cis-vacc-11-enoyl-[acyl-carrier protein] => H2O + Trans-3-cis-11-vacceoyl-[acyl-carrier protein] | cytosol | 4.2.1.61 | WP_089343084.1 or WP_089343548.1 | -
Enoyl-[acyl-carrier-protein] reductase (NADH) (n-C18:1) | H+ + Nicotinamide adenine dinucleotide - reduced + Trans-3-cis-11-vacceoyl-[acyl-carrier protein] => Nicotinamide adenine dinucleotide + Cis-octadec-11-enoyl-[acyl-carrier protein] (n-C18:1) | cytosol | 1.3.1.9 | WP_089343019.1 | -
Enoyl-[acyl-carrier-protein] reductase (NADPH) (n-C18:1) | H+ + Nicotinamide adenine dinucleotide phosphate - reduced + Trans-3-cis-11-vacceoyl-[acyl-carrier protein] => Nicotinamide adenine dinucleotide phosphate + Cis-octadec-11-enoyl-[acyl-carrier protein] (n-C18:1) | cytosol | 1.3.1.10 | WP_089343019.1 or WP_089343086.1 | -
Acyl-[acyl-carrier-protein] synthetase  (n-C16:0) | Acyl carrier protein + ATP + Hexadecanoate (n-C16:0) => AMP + Palmitoyl-ACP (n-C16:0ACP) + Diphosphate | cytosol | 6.2.1.20 | WP_089345249.1 | -
Acyl-[acyl-carrier-protein] synthetase  (n-C16:1) | Acyl carrier protein + ATP + Hexadecenoate (n-C16:1) => AMP + Cis-hexadec-9-enoyl-[acyl-carrier protein] (n-C16:1) + Diphosphate | cytosol | - | WP_089345249.1 | -
Acyl-[acyl-carrier-protein] synthetase  (n-C18:1) | Acyl carrier protein + ATP + Octadecenoate (n-C18:1) => AMP + Cis-octadec-11-enoyl-[acyl-carrier protein] (n-C18:1) + Diphosphate | cytosol | - | WP_089345249.1 | -
Acyl-[acyl-carrier-protein] synthetase  (n-C18:0) | Acyl carrier protein + ATP + Octadecanoate (n-C18:0) => AMP + Octadecanoyl-ACP (n-C18:0ACP) + Diphosphate | cytosol | 6.2.1.20 | WP_089345249.1 | -
Acyl-[acyl-carrier-protein] synthetase  (n-C12:0) | Acyl carrier protein + ATP + Dodecanoate (n-C12:0) => AMP + Dodecanoyl-ACP (n-C12:0ACP) + Diphosphate | cytosol | 6.2.1. | WP_089345249.1 | -
Acyl-[acyl-carrier-protein] synthetase  (n-C8:0) | Acyl carrier protein + ATP + Octanoate (n-C8:0) => AMP + Octanoyl-ACP (n-C8:0ACP) + Diphosphate | cytosol | 6.2.1. | WP_089345249.1 | -
Fatty-acyl-ACP hydrolase | H2O + Octanoyl-ACP (n-C8:0ACP) => Acyl carrier protein + H+ + Octanoate (n-C8:0) | cytosol | 3.1.2.21 | - | -
Enoyl-[acyl-carrier-protein] reductase (NADPH) (n-C16:1) | H+ + Nicotinamide adenine dinucleotide phosphate - reduced + Trans-3-cis-9-palmitoleoyl-[acyl-carrier protein] => Cis-hexadec-9-enoyl-[acyl-carrier protein] (n-C16:1) + Nicotinamide adenine dinucleotide phosphate | cytosol | 1.3.1.10 | WP_089343019.1 or WP_089343086.1 | -
Enoyl-[acyl-carrier-protein] reductase (NADPH) (n-C16:0) | H+ + Nicotinamide adenine dinucleotide phosphate - reduced + Trans-Hexadec-2-enoyl-[acyl-carrier protein] => Nicotinamide adenine dinucleotide phosphate + Palmitoyl-ACP (n-C16:0ACP) | cytosol | 1.3.1.10 | WP_089343019.1 or WP_089343086.1 | -
Enoyl-[acyl-carrier-protein] reductase (NADPH) (n-C14:0) | H+ + Nicotinamide adenine dinucleotide phosphate - reduced + Trans-Tetradec-2-enoyl-[acyl-carrier protein] => Myristoyl-ACP (n-C14:0ACP) + Nicotinamide adenine dinucleotide phosphate | cytosol | 2.3.1.86 | WP_089343019.1 or WP_089343086.1 | -
Enoyl-[acyl-carrier-protein] reductase (NADPH) (n-C12:0) | H+ + Nicotinamide adenine dinucleotide phosphate - reduced + Trans-Dodec-2-enoyl-[acyl-carrier protein] => Dodecanoyl-ACP (n-C12:0ACP) + Nicotinamide adenine dinucleotide phosphate | cytosol | 2.3.1.86 | WP_089343019.1 or WP_089343086.1 | -
Enoyl-[acyl-carrier-protein] reductase (NADPH) (n-C10:0) | H+ + Nicotinamide adenine dinucleotide phosphate - reduced + Trans-Dec-2-enoyl-[acyl-carrier protein] => Decanoyl-ACP (n-C10:0ACP) + Nicotinamide adenine dinucleotide phosphate | cytosol | 2.3.1.86 | WP_089343019.1 or WP_089343086.1 | -
Trans-2-decenoyl-ACP isomerase | Trans-Dec-2-enoyl-[acyl-carrier protein] <=> Cis-dec-3-enoyl-[acyl-carrier protein] (n-C10:1) | cytosol | - | WP_089343084.1 or WP_089343548.1 | -
3-oxoacyl-[acyl-carrier-protein] synthase (n-C12:1) | Cis-dec-3-enoyl-[acyl-carrier protein] (n-C10:1) + H+ + Malonyl-[acyl-carrier protein] => 3-oxo-cis-dodec-5-enoyl-[acyl-carrier protein] + Acyl carrier protein + CO2 | cytosol | 2.3.1.41 | WP_089342874.1 or WP_089343085.1 or WP_089343164.1 or WP_089343276.1 | -
3-oxoacyl-[acyl-carrier-protein] reductase (n-C12:1) | 3-oxo-cis-dodec-5-enoyl-[acyl-carrier protein] + H+ + Nicotinamide adenine dinucleotide phosphate - reduced => (R)-3-hydroxy-cis-dodec-5-enoyl-[acyl-carrier protein] + Nicotinamide adenine dinucleotide phosphate | cytosol | 1.1.1.100 | WP_089342679.1 or WP_089343600.1 or WP_089344035.1 or WP_089345639.1 | -
3-hydroxyacyl-[acyl-carrier-protein] dehydratase (n-C12:1) | (R)-3-hydroxy-cis-dodec-5-enoyl-[acyl-carrier protein] => H2O + Trans-3-cis-5-dodecenoyl-[acyl-carrier protein] | cytosol | 4.2.1.61 | WP_089343084.1 or WP_089343548.1 | -
Enoyl-[acyl-carrier-protein] reductase (NADH) (n-C12:1) | H+ + Nicotinamide adenine dinucleotide - reduced + Trans-3-cis-5-dodecenoyl-[acyl-carrier protein] => Cis-dodec-5-enoyl-[acyl-carrier protein] (n-C12:1) + Nicotinamide adenine dinucleotide | cytosol | 1.3.1.9 | WP_089343019.1 | -
3-oxoacyl-[acyl-carrier-protein] synthase (n-C14:1) | Cis-dodec-5-enoyl-[acyl-carrier protein] (n-C12:1) + H+ + Malonyl-[acyl-carrier protein] => 3-oxo-cis-myristol-7-eoyl-[acyl-carrier protein] + Acyl carrier protein + CO2 | cytosol | 2.3.1.41 | WP_089342874.1 or WP_089343085.1 or WP_089343164.1 or WP_089343276.1 | -
3-oxoacyl-[acyl-carrier-protein] reductase (n-C14:1) | 3-oxo-cis-myristol-7-eoyl-[acyl-carrier protein] + H+ + Nicotinamide adenine dinucleotide phosphate - reduced => (R)-3-hydroxy-cis-myristol-7-eoyl-[acyl-carrier protein] + Nicotinamide adenine dinucleotide phosphate | cytosol | 1.1.1.100 | WP_089342679.1 or WP_089343600.1 or WP_089344035.1 or WP_089345639.1 | -
3-hydroxyacyl-[acyl-carrier-protein] dehydratase (n-C14:1) | (R)-3-hydroxy-cis-myristol-7-eoyl-[acyl-carrier protein] => H2O + Trans-3-cis-7-myristoleoyl-[acyl-carrier protein] | cytosol | 4.2.1.61 | WP_089343084.1 or WP_089343548.1 | -
Enoyl-[acyl-carrier-protein] reductase (NADH) (n-C14:1) | H+ + Nicotinamide adenine dinucleotide - reduced + Trans-3-cis-7-myristoleoyl-[acyl-carrier protein] => Nicotinamide adenine dinucleotide + Cis-tetradec-7-enoyl-[acyl-carrier protein] (n-C14:1) | cytosol | 1.3.1.9 | WP_089343019.1 | -
Enoyl-[acyl-carrier-protein] reductase (NADPH) (n-C14:1) | H+ + Nicotinamide adenine dinucleotide phosphate - reduced + Trans-3-cis-7-myristoleoyl-[acyl-carrier protein] => Nicotinamide adenine dinucleotide phosphate + Cis-tetradec-7-enoyl-[acyl-carrier protein] (n-C14:1) | cytosol | 1.3.1.10 | WP_089343019.1 or WP_089343086.1 | -
Enoyl-[acyl-carrier-protein] reductase (NADPH) (n-C12:1) | H+ + Nicotinamide adenine dinucleotide phosphate - reduced + Trans-3-cis-5-dodecenoyl-[acyl-carrier protein] => Cis-dodec-5-enoyl-[acyl-carrier protein] (n-C12:1) + Nicotinamide adenine dinucleotide phosphate | cytosol | 1.3.1.10 | WP_089343019.1 or WP_089343086.1 | -
Enoyl-[acyl-carrier-protein] reductase (NADPH) (n-C8:0) | H+ + Nicotinamide adenine dinucleotide phosphate - reduced + Trans-Oct-2-enoyl-[acyl-carrier protein] => Nicotinamide adenine dinucleotide phosphate + Octanoyl-ACP (n-C8:0ACP) | cytosol | 2.3.1.86 | WP_089343019.1 or WP_089343086.1 | -
Enoyl-[acyl-carrier-protein] reductase (NADPH) (n-C6:0) | H+ + Nicotinamide adenine dinucleotide phosphate - reduced + Trans-Hex-2-enoyl-[acyl-carrier protein] => Hexanoyl-ACP (n-C6:0ACP) + Nicotinamide adenine dinucleotide phosphate | cytosol | 2.3.1.86 | WP_089343019.1 or WP_089343086.1 | -
Enoyl-[acyl-carrier-protein] reductase (NADPH) (n-C4:0) | But-2-enoyl-[acyl-carrier protein] + H+ + Nicotinamide adenine dinucleotide phosphate - reduced => Butyryl-ACP (n-C4:0ACP) + Nicotinamide adenine dinucleotide phosphate | cytosol | 2.3.1.86 | WP_089343019.1 or WP_089343086.1 | -
D-alanine-D-alanine ligase (reversible) | 2 D-Alanine + ATP <=> ADP + D-Alanyl-D-alanine + H+ + Phosphate | cytosol | 6.3.2.4 | WP_089344460.1 | -
UDP-N-acetylmuramoyl-L-alanyl-D-glutamyl-meso-2,6-diaminopimeloyl-D-alanyl-D-alanine synthetase | D-Alanyl-D-alanine + ATP + UDP-N-acetylmuramoyl-L-alanyl-D-gamma-glutamyl-meso-2,6-diaminopimelate => ADP + H+ + Phosphate + UDP-N-acetylmuramoyl-L-alanyl-D-glutamyl-meso-2,6-diaminopimeloyl-D-alanyl-D-alanine | cytosol | 6.3.2.10 | WP_089344951.1 | -
Phospho-N-acetylmuramoyl-pentapeptide-transferase (meso-2,6-diaminopimelate) | Undecaprenyl phosphate + UDP-N-acetylmuramoyl-L-alanyl-D-glutamyl-meso-2,6-diaminopimeloyl-D-alanyl-D-alanine => Undecaprenyl-diphospho-N-acetylmuramoyl-L-alanyl-D-glutamyl-meso-2,6-diaminopimeloyl-D-alanyl-D-alanine + UMP | cytosol | 2.7.8.13 | WP_089344952.1 | -
UDP-N-acetylglucosamine-N-acetylmuramyl-(pentapeptide)pyrophosphoryl-undecaprenol N-acetylglucosamine transferase | UDP-N-acetyl-D-glucosamine + Undecaprenyl-diphospho-N-acetylmuramoyl-L-alanyl-D-glutamyl-meso-2,6-diaminopimeloyl-D-alanyl-D-alanine => H+ + Undecaprenyl-diphospho-N-acetylmuramoyl-(N-acetylglucosamine)-L-ala-D-glu-meso-2,6-diaminopimeloyl-D-ala-D-ala + UDP | cytosol | 2.4.1.227 | WP_089344456.1 | -
Fatty-acid-CoA ligase (decanoate transport via vectoral Co-A coupling) | ATP [cytosol] + Coenzyme A [cytosol] + Decanoate (n-C10:0) [periplasm] + H+ [periplasm] => AMP [cytosol] + Decanoyl-CoA (n-C10:0CoA) [cytosol] + H+ [cytosol] + Diphosphate [cytosol] | several | - | WP_089342577.1 or WP_089342940.1 or WP_089343124.1 or WP_089344188.1 or WP_089345645.1 | -
Fatty-acid-CoA ligase (dodecanoate transport via vectoral Co-A coupling) | ATP [cytosol] + Coenzyme A [cytosol] + Dodecanoate (n-C12:0) [periplasm] + H+ [periplasm] => AMP [cytosol] + Dodecanoyl-CoA (n-C12:0CoA) [cytosol] + H+ [cytosol] + Diphosphate [cytosol] | several | - | WP_089342577.1 or WP_089342940.1 or WP_089343124.1 or WP_089344188.1 or WP_089345645.1 | -
Fatty-acid-CoA ligase (tetradecanoate transport via vectoral Co-A coupling) | ATP [cytosol] + Coenzyme A [cytosol] + H+ [periplasm] + Tetradecanoate (n-C14:0) [periplasm] => AMP [cytosol] + H+ [cytosol] + Diphosphate [cytosol] + Tetradecanoyl-CoA (n-C14:0CoA) [cytosol] | several | - | WP_089342577.1 or WP_089342940.1 or WP_089343124.1 or WP_089344188.1 or WP_089345645.1 | -
Fatty-acid-CoA ligase (tetradecenoate transport via vectoral Co-A coupling) | ATP [cytosol] + Coenzyme A [cytosol] + H+ [periplasm] + Tetradecenoate (n-C14:1) [periplasm] => AMP [cytosol] + H+ [cytosol] + Diphosphate [cytosol] + Tetradecenoyl-CoA (n-C14:1CoA) [cytosol] | several | - | WP_089342940.1 or WP_089343124.1 or WP_089344188.1 | -
Fatty-acid-CoA ligase (hexadecanoate transport via vectoral Co-A coupling) | ATP [cytosol] + Coenzyme A [cytosol] + H+ [periplasm] + Hexadecanoate (n-C16:0) [periplasm] => AMP [cytosol] + H+ [cytosol] + Palmitoyl-CoA (n-C16:0CoA) [cytosol] + Diphosphate [cytosol] | several | - | WP_089342577.1 or WP_089342940.1 or WP_089343124.1 or WP_089344188.1 or WP_089345645.1 | -
Fatty-acid-CoA thioesterase (hexadecanoate) | H2O + Palmitoyl-CoA (n-C16:0CoA) => Coenzyme A + H+ + Hexadecanoate (n-C16:0) | cytosol | 3.1.2.22 | - | -
Fatty-acid-CoA ligase (hexadecenoate transport via vectoral Co-A coupling) | ATP [cytosol] + Coenzyme A [cytosol] + H+ [periplasm] + Hexadecenoate (n-C16:1) [periplasm] => AMP [cytosol] + H+ [cytosol] + Hexadecenoyl-CoA (n-C16:1CoA) [cytosol] + Diphosphate [cytosol] | several | - | WP_089342940.1 or WP_089343124.1 or WP_089344188.1 | -
Fatty-acid-CoA thioesterase (hexadecenoate) | H2O + Hexadecenoyl-CoA (n-C16:1CoA) => Coenzyme A + H+ + Hexadecenoate (n-C16:1) | cytosol | - | - | -
Fatty-acid-CoA ligase (octadecanoate transport via vectoral Co-A coupling) | ATP [cytosol] + Coenzyme A [cytosol] + H+ [periplasm] + Octadecanoate (n-C18:0) [periplasm] => AMP [cytosol] + H+ [cytosol] + Diphosphate [cytosol] + Stearoyl-CoA (n-C18:0CoA) [cytosol] | several | - | WP_089342940.1 or WP_089343124.1 or WP_089344188.1 | -
Fatty-acid-CoA thioesterase (octadecanoate) | H2O + Stearoyl-CoA (n-C18:0CoA) => Coenzyme A + H+ + Octadecanoate (n-C18:0) | cytosol | 3.1.2.2 | - | -
Fatty-acid-CoA ligase (octadecenoate transport via vectoral Co-A coupling) | ATP [cytosol] + Coenzyme A [cytosol] + H+ [periplasm] + Octadecenoate (n-C18:1) [periplasm] => AMP [cytosol] + H+ [cytosol] + Octadecenoyl-CoA (n-C18:1CoA) [cytosol] + Diphosphate [cytosol] | several | - | WP_089342940.1 or WP_089343124.1 or WP_089344188.1 | -
Fatty-acid-CoA thioesterase (octadecenoate) | H2O + Octadecenoyl-CoA (n-C18:1CoA) => Coenzyme A + H+ + Octadecenoate (n-C18:1) | cytosol | - | - | -
Fatty-acid-CoA ligase (hexanoate transport via vectoral Co-A coupling) | ATP [cytosol] + Coenzyme A [cytosol] + H+ [periplasm] + Hexanoate (n-C6:0) [periplasm] => AMP [cytosol] + H+ [cytosol] + Hexanoyl-CoA (n-C6:0CoA) [cytosol] + Diphosphate [cytosol] | several | - | WP_089342577.1 or WP_089342940.1 or WP_089343124.1 or WP_089344188.1 or WP_089345645.1 | -
Fatty-acid-CoA ligase (octanoate transport via vectoral Co-A coupling) | ATP [cytosol] + Coenzyme A [cytosol] + H+ [periplasm] + Octanoate (n-C8:0) [periplasm] => AMP [cytosol] + H+ [cytosol] + Octanoyl-CoA (n-C8:0CoA) [cytosol] + Diphosphate [cytosol] | several | - | WP_089342577.1 or WP_089342940.1 or WP_089343124.1 or WP_089344188.1 or WP_089345645.1 | -
Glucosamine-1-phosphate N-acetyltransferase | Acetyl-CoA + D-Glucosamine 1-phosphate => N-Acetyl-D-glucosamine 1-phosphate + Coenzyme A + H+ | cytosol | 2.3.1.157 | WP_089342949.1 or WP_089346174.1 | -
UDP-N-acetylglucosamine diphosphorylase | N-Acetyl-D-glucosamine 1-phosphate + H+ + UTP => Diphosphate + UDP-N-acetyl-D-glucosamine | cytosol | 2.7.7.23 | WP_089342949.1 or WP_089346174.1 | -
UDP-N-acetylglucosamine 1-carboxyvinyltransferase | Phosphoenolpyruvate + UDP-N-acetyl-D-glucosamine => Phosphate + UDP-N-acetyl-3-O-(1-carboxyvinyl)-D-glucosamine | cytosol | 2.5.1.7 | WP_089344676.1 | -
UDP-N-acetylenolpyruvoylglucosamine reductase | H+ + Nicotinamide adenine dinucleotide phosphate - reduced + UDP-N-acetyl-3-O-(1-carboxyvinyl)-D-glucosamine => Nicotinamide adenine dinucleotide phosphate + UDP-N-acetylmuramate | cytosol | 1.3.1.98 | WP_089344459.1 | -
UDP-N-acetylmuramoyl-L-alanine synthetase | L-Alanine + ATP + UDP-N-acetylmuramate => ADP + H+ + Phosphate + UDP-N-acetylmuramoyl-L-alanine | cytosol | 6.3.2.8 | WP_089344457.1 | -
UDP-N-acetylmuramoyl-L-alanyl-D-glutamate synthetase | ATP + D-Glutamate + UDP-N-acetylmuramoyl-L-alanine => ADP + H+ + Phosphate + UDP-N-acetylmuramoyl-L-alanyl-D-glutamate | cytosol | 6.3.2.9 | WP_089344953.1 | -
UDP-N-acetylmuramoyl-L-alanyl-D-glutamyl-meso-2,6-diaminopimelate synthetase | Meso-2,6-Diaminoheptanedioate + ATP + UDP-N-acetylmuramoyl-L-alanyl-D-glutamate => ADP + H+ + Phosphate + UDP-N-acetylmuramoyl-L-alanyl-D-gamma-glutamyl-meso-2,6-diaminopimelate | cytosol | 6.3.2.13 | WP_089345010.1 | -
Alpha-D-glucose cytidylyltransferase | CTP + D-Glucose 1-phosphate + H+ <=> Diphosphate + CDP-glucose | cytosol | 2.7.7.33 | - | -
CDP glucose 4 6 dehydratase | CDP-glucose => H2O + CDP-4-dehydro-6-deoxy-D-glucose | cytosol | 4.2.1.45 | - | -
CDP 4 dehydro 6 deoxyglucose reductase | H+ + Nicotinamide adenine dinucleotide - reduced + CDP-4-dehydro-6-deoxy-D-glucose => H2O + Nicotinamide adenine dinucleotide + CDP-4-dehydro-3-6-dideoxy-D-glucose | cytosol | - | - | -
CDP abequose synthase | H+ + Nicotinamide adenine dinucleotide - reduced + CDP-4-dehydro-3-6-dideoxy-D-glucose => Nicotinamide adenine dinucleotide + CDP-abequose | cytosol | - | - | -
Abequosyl transferase | CDP-abequose + Undecaprenyl diphosphate galactose-rhamnose-mannose => CDP + H+ + Undecaprenyl diphosphate galactose-rhamnose-mannose-abequose | cytosol | - | - | -
O-antigen Acetyl-Transferase | Acetyl-CoA + Undecaprenyl diphosphate galactose-rhamnose-mannose-abequose => Coenzyme A + Undecaprenyl diphosphate galactose-rhamnose-mannose-abequose-acetyl | cytosol | - | - | -
Glucose-1-phosphate thymidylyltransferase | DTTP + D-Glucose 1-phosphate + H+ => DTDPglucose + Diphosphate | cytosol | 2.7.7.24 | WP_089343823.1 | -
DTDPglucose 4,6-dehydratase | DTDPglucose => DTDP-4-dehydro-6-deoxy-D-glucose + H2O | cytosol | 4.2.1.46 | WP_089343189.1 or WP_089343825.1 | -
DTDP-4-dehydrorhamnose 3,5-epimerase | DTDP-4-dehydro-6-deoxy-D-glucose => DTDP-4-dehydro-6-deoxy-L-mannose | cytosol | 5.1.3.13 | WP_089343826.1 | -
DTDP-4-dehydrorhamnose reductase | DTDP-4-dehydro-6-deoxy-L-mannose + H+ + Nicotinamide adenine dinucleotide phosphate - reduced => DTDP-L-rhamnose + Nicotinamide adenine dinucleotide phosphate | cytosol | 1.1.1.133 | WP_089343824.1 | -
Rhamnosyl transferase | DTDP-L-rhamnose + Undecaprenyl diphosphate galactose => DTDP + H+ + Undecaprenyl diphosphate galactose-rhamnose | cytosol | - | - | -
Mannosyl transferase | GDP-D-mannose + Undecaprenyl diphosphate galactose-rhamnose => GDP + H+ + Undecaprenyl diphosphate galactose-rhamnose-mannose | cytosol | - | - | -
UTP-glucose-1-phosphate uridylyltransferase (irreversible) | D-Glucose 1-phosphate + H+ + UTP => Diphosphate + UDPglucose | cytosol | 2.7.7.9 | WP_089342447.1 | -
Glutamine-fructose-6-phosphate transaminase | D-Fructose 6-phosphate + L-Glutamine => D-Glucosamine 6-phosphate + L-Glutamate | cytosol | 2.6.1.16 | WP_089342512.1 or WP_089342950.1 or WP_089346175.1 | -
Phosphoglucosamine mutase | D-Glucosamine 1-phosphate <=> D-Glucosamine 6-phosphate | cytosol | 5.4.2.10 | WP_089343439.1 | -
Glutamate racemase | D-Glutamate <=> L-Glutamate | cytosol | 5.1.1.3 | WP_089343393.1 | -
Mannose-1-phosphate guanylyltransferase (GDP) | GDP + H+ + D-Mannose 1-phosphate => GDP-D-mannose + Phosphate | cytosol | 2.7.7.22 | WP_089344605.1 | -
GDP-mannose mannosyl hydrolase | GDP-D-mannose + H2O => GDP + H+ + D-Mannose | cytosol | - | - | -
Murein D,D-carboxypeptidase (murein5px4p) (periplasm) | H2O + Two disacharide linked murein units, pentapeptide crosslinked tetrapeptide (A2pm->D-ala) (middle of chain) => D-Alanine + Two disacharide linked murein units, tetrapeptide corsslinked tetrapeptide (A2pm->D-ala) (middle of chain) | extracellular space | 3.4.16.4 | WP_089345443.1 | -
Murein D,D-carboxypeptidase (murein5px4px4p) (periplasm) | H2O + Three disacharide linked murein units (pentapeptide crosslinked tetrapeptide (A2pm->D-ala) tetrapeptide corsslinked tetrapeptide (A2pm->D-ala)) (middle of chain) => D-Alanine + Three disacharide linked murein units (tetrapeptide crosslinked tetrapeptide (A2pm->D-ala) & tetrapeptide corsslinked tetrapeptide (A2pm->D-ala)) (middle of chain) | extracellular space | 3.4.16.4 | WP_089345443.1 | -
Murein D,D-carboxypeptidase (murein5p5p) (periplasm) | H2O + Two linked disacharide pentapeptide murein units (uncrosslinked, middle of chain) => D-Alanine + Two linked disacharide pentapeptide and tetrapeptide murein units (uncrosslinked, middle of chain) | extracellular space | 3.4.16.4 | WP_089345443.1 | -
Murein D,D-carboxypeptidase (murein5p4p) (periplasm) | H2O + Two linked disacharide pentapeptide and tetrapeptide murein units (uncrosslinked, middle of chain) => D-Alanine + Two linked disacharide tetrapeptide murein units (uncrosslinked, middle of chain) | extracellular space | 3.4.16.4 | WP_089345443.1 | -
Murein D,D-carboxypeptidase (murein5p3p) (periplasm) | H2O + Two linked disacharide pentapeptide and tripeptide murein units (uncrosslinked, middle of chain) => D-Alanine + Two linked disacharide tetrapeptide and tripeptide murein units (uncrosslinked, middle of chain) | extracellular space | 3.4.16.4 | WP_089345443.1 | -
Myo-inositol 1-phosphatase | H2O + 1D-myo-Inositol 1-phosphate => Myo-Inositol + Phosphate | cytosol | 3.1.3.25 | WP_089342623.1 or WP_089344711.1 or WP_089344801.1 | -
Undecaprenyl-diphosphatase | H2O + Undecaprenyl diphosphate => H+ + Phosphate + Undecaprenyl phosphate | cytosol | - | WP_089342536.1 | -
Undecaprenol-phosphate galactosephosphotransferase | 2 H+ + Undecaprenyl phosphate + UDPgalactose => UMP + Undecaprenyl diphosphate galactose | cytosol | - | - | -

Genes: WP_089343084.1, WP_089343548.1, WP_089342679.1, WP_089343600.1, WP_089344035.1, WP_089345639.1, WP_089342874.1, WP_089343085.1, WP_089343164.1, WP_089343276.1, WP_089345249.1, WP_089344460.1, WP_089343019.1, WP_089343086.1, WP_089342577.1, WP_089342940.1, WP_089343124.1, WP_089344188.1, WP_089345645.1, WP_089342949.1, WP_089346174.1, WP_089343823.1, WP_089342447.1, WP_089342512.1, WP_089342950.1, WP_089346175.1, WP_089343393.1, WP_089344605.1, WP_089345443.1, WP_089342623.1, WP_089344711.1, WP_089344801.1, WP_089344952.1, WP_089343439.1, WP_089343826.1, WP_089343824.1, WP_089343189.1, WP_089343825.1, WP_089345010.1, WP_089344676.1, WP_089344456.1, WP_089344953.1, WP_089344457.1, WP_089344459.1, WP_089342536.1, WP_089344951.1

Subsystem: Cell Envelope Biosynthesis